One subsystem of Gut microbiome atlas model msp_0235, a genome-scale metabolic model of unclassified Bacteroides (metagenomic species pangenome msp_0235): 49 reactions.
The model file names no subsystems; reactions are grouped by the subsystem or pathway that their identifiers have in BiGG, VMH, KEGG or MetaCyc, so a group may be only a fragment of its pathway.

reaction | equation | compartment | EC | gene rule | PMID
rxn00107 | ATP + 2'-Deoxy-5-hydroxymethylcytidine-5'-diphosphate ⇌ ADP + 2'-Deoxy-5-hydroxymethylcytidine-5'-triphosphate | cytosol | 2.7.4.6 | - | -
ATP:nucleoside-diphosphate phosphatransferase | ATP + UDP ⇌ ADP + UTP | cytosol | 2.7.4.6 | - | -
UTP:cytidine 5'-phosphotransferase | UTP + Cytidine → UDP + CMP | cytosol | 2.7.1.48 | - | -
UTP:ammonia ligase(ADP-forming) | ATP + NH3 + UTP ⇌ ADP + Phosphate + CTP + 2 H+ | cytosol | 6.3.4.2 | - | -
ATP:nucleoside-diphosphate phosphatransferase | ATP + CDP ⇌ ADP + CTP | cytosol | 2.7.4.6 | - | -
UTP:ammonia ligase(ADP-forming) | H2O + ATP + L-Glutamine + UTP → ADP + Phosphate + L-Glutamate + CTP + 2 H+ | cytosol | 6.3.4.2 | - | -
UTP:uridine 5'-phosphotransferase | UTP + Uridine → UDP + UMP | cytosol | 2.7.1.48 | - | -
ATP:nucleoside-phosphate phosphotransferase | ATP + UMP ⇌ ADP + UDP | cytosol | 2.7.4.4, 2.7.4.14, 2.7.4.22, 2.7.4.- | - | -
Uridine 5'-monophosphate phosphohydrolase | H2O + UMP → Phosphate + H+ + Uridine | cytosol | 3.1.3.5, 3.1.3.5 | - | -
ATP:uridine 5'-phosphotransferase | ATP + Uridine → ADP + UMP | cytosol | 2.7.1.48 | - | -
Orotidine-5'-phosphate carboxy-lyase | H+ + Orotidylic acid ⇌ CO2 + UMP | cytosol | 4.1.1.23 | - | -
GTP:uridine 5'-phosphotransferase | GTP + Uridine → GDP + UMP | cytosol | 2.7.1.48 | - | -
ITP:uridine 5'-phosphotransferase | ITP + Uridine → IDP + UMP | cytosol | 2.7.1.48 | - | -
Uridine:orthophosphate ribosyltransferase | Phosphate + H+ + Uridine ⇌ Uracil + Ribose 1-phosphate | cytosol | 2.4.2.2, 2.4.2.3 | - | -
UMP:pyrophosphate phosphoribosyltransferase | Uracil + PRPP → PPi + UMP | cytosol | 2.4.2.9 | - | -
deoxyuridine:orthophosphate 2-deoxy-D-ribosyltransferase | Phosphate + H+ + Deoxyuridine ⇌ Uracil + deoxyribose-1-phosphate | cytosol | 2.4.2.1, 2.4.2.4, 2.4.2.23, 2.4.2.2 | - | -
dGTP:uridine 5'-phosphotransferase | dGTP + Uridine → UMP + dGDP | cytosol | 2.7.1.48 | - | -
dUTP:uridine 5'-phosphotransferase | Uridine + dUTP → UMP + dUDP | cytosol | 2.7.1.48 | - | -
ATP:dTMP phosphotransferase | ATP + dUMP ⇌ ADP + dUDP | cytosol | 2.7.4.4, 2.7.4.9 | - | -
ATP:nucleoside-diphosphate phosphatransferase | ATP + dUDP ⇌ ADP + dUTP | cytosol | 2.7.4.6 | - | -
dUTP nucleotidohydrolase | H2O + dUTP → PPi + dUMP | cytosol | 3.6.1.19, 3.6.1.23 | - | -
5'-nucleotidase (dUMP) | H2O + dUMP → Phosphate + H+ + Deoxyuridine | cytosol | 3.1.3.5, 3.1.3.5 | - | -
ATP:deoxyuridine 5'-phosphotransferase | ATP + Deoxyuridine → ADP + dUMP | cytosol | 2.7.1.21 | - | -
dUTP:cytidine 5'-phosphotransferase | dUTP + Cytidine → CMP + dUDP | cytosol | 2.7.1.48 | - | -
Ribonucleotide reductase: UTP | UTP + trdrd → H2O + dUTP + trdox | cytosol | 1.17.4.2 | - | -
Cytidine-5'-monophosphate phosphoribo(deoxyribo)hydrolase | H2O + CMP ⇌ ribose-5-phosphate + Cytosine | cytosol | 3.2.2.10 | - | -
Cytidine-5'-monophosphate phosphohydrolase | H2O + CMP → Phosphate + H+ + Cytidine | cytosol | 3.1.3.5, 3.1.3.5 | - | -
ATP:cytidine 5'-phosphotransferase | ATP + Cytidine → ADP + CMP | cytosol | 2.7.1.48 | - | -
GTP:cytidine 5'-phosphotransferase | GTP + Cytidine → GDP + CMP | cytosol | 2.7.1.48 | - | -
ITP:cytidine 5'-phosphotransferase | ITP + Cytidine → CMP + IDP | cytosol | 2.7.1.48 | - | -
Cytidine aminohydrolase | H2O + H+ + Cytidine → NH3 + Uridine | cytosol | 3.5.4.5 | - | -
dGTP:cytidine 5'-phosphotransferase | dGTP + Cytidine → CMP + dGDP | cytosol | 2.7.1.48 | - | -
ATP:CMP phosphotransferase | ATP + CMP ⇌ ADP + CDP | cytosol | 2.7.4.14 | - | -
Carbon-dioxide:L-glutamine amido-ligase (ADP-forming, | H2O + 2 ATP + L-Glutamine + H2CO3 → 2 ADP + Phosphate + L-Glutamate + H+ + Carbamoylphosphate | cytosol | 6.3.5.5 | - | -
Carbamoyl-phosphate:L-aspartate carbamoyltransferase | L-Aspartate + Carbamoylphosphate → Phosphate + 2 H+ + N-Carbamoyl-L-aspartate | cytosol | 2.1.3.2 | - | -
(S)-Dihydroorotate amidohydrolase | H2O + S-Dihydroorotate ⇌ H+ + N-Carbamoyl-L-aspartate | cytosol | 3.5.2.3 | - | -
N-Carbamoyl-beta-alanine amidohydrolase | H2O + 2 H+ + 3-Ureidopropanoate → CO2 + NH3 + beta-Alanine | cytosol | 3.5.1.6 | - | -
ATP:dTMP phosphotransferase | ATP + dTMP ⇌ ADP + dTDP | cytosol | 2.7.4.12, 2.7.4.9 | - | -
Deoxycytidine aminohydrolase | H2O + H+ + Deoxycytidine → NH3 + Deoxyuridine | cytosol | 3.5.4.14, 3.5.4.5 | - | -
2',3'-Cyclic UMP 3'-nucleotidohydrolase | H2O + 2',3'-Cyclic UMP → 3'-UMP | cytosol | 3.1.4.16 | - | -
Uridine 3'-monophosphate phosphohydrolase | H2O + 3'-UMP → Phosphate + H+ + Uridine | cytosol | 3.1.3.6 | - | -
2',3'-Cyclic CMP 3'-nucleotidohydrolase | H2O + 2',3'-Cyclic CMP → 3'-CMP | cytosol | 3.1.4.16 | - | -
Cytidine 3'-phosphate phosphohydrolase | H2O + 3'-CMP → Phosphate + H+ + Cytidine | cytosol | 3.1.3.6 | - | -
3-Ureidoisobutyrate amidohydrolase | H2O + 2 H+ + 3-Ureidoisobutyrate → CO2 + NH3 + 3-Aminoisobutanoate | cytosol | 3.5.1.6 | - | -
TRDR | NADP + trdrd → NADPH + H+ + trdox | cytosol | 1.6.4.5, 1.8.1.9 | - | -
2'-Deoxyuridine 5'-diphosphate:oxidized-thioredoxin | UDP + trdrd → H2O + dUDP + trdox | cytosol | 1.17.4.1 | - | -
(S)-Dihydroorotate:oxygen oxidoreductase | O2 + S-Dihydroorotate → H2O2 + Orotate | cytosol | 1.3.3.1, 1.3.99.11 | - | -
(S)-Dihydroorotate:(acceptor) oxidoreductase | NADH + H+ + Orotate → NAD + S-Dihydroorotate | cytosol | 1.3.1.14, 1.3.99.11, 1.3.3.2 | - | -
Orotidine-5'-phosphate:pyrophosphate phosphoribosyltransferase | PRPP + Orotate → PPi + Orotidylic acid | cytosol | 2.4.2.10 | - | -

Subsystem: Pyrimidine metabolism